Fatty acid biosynthesis in Neoroseomonas alkaliterrae

Class: Lipid metabolism. Proteins placed by automatic annotation (unreviewed entries).

Member: enoyl-[acyl-carrier-protein] reductase (NADH) (EC 1.3.1.9). Genes: FHS88_003659 (A0A840YAC4), FHS88_003146 (A0A840YAI6)
  a 2,3-saturated acyl-[ACP] + NAD(+) = a (2E)-enoyl-[ACP] + NADH + H(+) [RHEA:10240]
Member: beta-ketoacyl-[acyl-carrier-protein] synthase III (EC 2.3.1.180). Genes: fabH (FHS88_001808, A0A840Y6H6)
  malonyl-[ACP] + acetyl-CoA + H(+) = 3-oxobutanoyl-[ACP] + CO2 + CoA [RHEA:12080]
Member: 3-oxoacyl-[acyl-carrier-protein] reductase (EC 1.1.1.100). Genes: FHS88_001416 (A0A840XZT8)
  a (3R)-hydroxyacyl-[ACP] + NADP(+) = a 3-oxoacyl-[ACP] + NADPH + H(+) [RHEA:17397]
Member: beta-ketoacyl-[acyl-carrier-protein] synthase I (EC 2.3.1.41); beta-ketoacyl-[acyl-carrier-protein] synthase II (EC 2.3.1.179). Genes: FHS88_001479 (A0A840Y641)
  a fatty acyl-[ACP] + malonyl-[ACP] + H(+) = a 3-oxoacyl-[ACP] + holo-[ACP] + CO2 [RHEA:22836]
  (9Z)-hexadecenoyl-[ACP] + malonyl-[ACP] + H(+) = 3-oxo-(11Z)-octadecenoyl-[ACP] + holo-[ACP] + CO2 [RHEA:55040]
Other members. Genes: acpP (FHS88_001480, A0A840XL68), FHS88_002952 (A0A840Y8A3)
